Arginine biosynthesis - Zobellia galactanivorans
KEGG pathway zga00220
Organism: Zobellia galactanivorans (Prokaryotes > Bacteria > Bacteroidota > Zobellia)
Derived from the reference map by orthology, which does not show that the pathway is active here.
Class: Metabolism > Amino acid metabolism

Arginine biosynthesis, glutamate => acetylcitrulline => arginine (module M00845, partly present)
Step 1: L-Glutamate => N-Acetyl-L-glutamate. Reaction R00259. No gene is listed for this step.
Step 2: N-Acetyl-L-glutamate => N-Acetyl-L-glutamate 5-phosphate. ATP + N-Acetyl-L-glutamate <=> ADP + N-Acetyl-L-glutamate 5-phosphate (R02649, EC 2.7.2.8). Catalysed by acetylglutamate kinase: argB (ZOBELLIA_1235).
Step 3: N-Acetyl-L-glutamate 5-phosphate => N-Acetyl-L-glutamate 5-semialdehyde. N-Acetyl-L-glutamate 5-semialdehyde + Orthophosphate + NADP+ <=> N-Acetyl-L-glutamate 5-phosphate + NADPH + H+ (R03443, EC 1.2.1.38). Catalysed by N-acetyl-gamma-glutamyl-phosphate reductase: argC (ZOBELLIA_1229).
Step 4: N-Acetyl-L-glutamate 5-semialdehyde => N-Acetylornithine. N-Acetylornithine + 2-Oxoglutarate <=> N-Acetyl-L-glutamate 5-semialdehyde + L-Glutamate (R02283, EC 2.6.1.11). Catalysed by acetylornithine/N-succinyldiaminopimelate aminotransferase: argD (ZOBELLIA_1231), ZOBELLIA_3672.
Step 5: N-Acetylornithine + Carbamoyl phosphate => N-Acetyl-L-citrulline. Reaction R07245. No gene is listed for this step.
Step 6: N-Acetyl-L-citrulline => L-Citrulline. N-Acetyl-L-citrulline + H2O <=> Acetate + L-Citrulline (R09107, EC 3.5.1.16). Catalysed by acetylornithine deacetylase: argE (ZOBELLIA_1236).
Step 7: L-Citrulline + L-Aspartate => N-(L-Arginino)succinate. ATP + L-Citrulline + L-Aspartate <=> AMP + Diphosphate + N-(L-Arginino)succinate (R01954, EC 6.3.4.5). Catalysed by argininosuccinate synthase: argG (ZOBELLIA_1228).
Step 8: N-(L-Arginino)succinate => L-Arginine + Fumarate. N-(L-Arginino)succinate <=> Fumarate + L-Arginine (R01086, EC 4.3.2.1). Catalysed by argininosuccinate lyase: argH (ZOBELLIA_1237).

Ornithine-ammonia cycle (module M00978, partly present)
Step 1: Ammonia => L-Glutamine. ATP + L-Glutamate + Ammonia <=> ADP + Orthophosphate + L-Glutamine (R00253, EC 6.3.1.2). Catalysed by glutamine synthetase: glnII (ZOBELLIA_2791), glnA (ZOBELLIA_2792).
Step 2: L-Glutamine => Carbamoyl phosphate. 2 ATP + L-Glutamine + HCO3- + H2O <=> 2 ADP + Orthophosphate + L-Glutamate + Carbamoyl phosphate (R00575, EC 6.3.5.5). Catalysed by carbamoyl-phosphate synthase large subunit: ZOBELLIA_3756, carB (ZOBELLIA_72); carbamoyl-phosphate synthase small subunit: carA (ZOBELLIA_2537).
Step 3: Carbamoyl phosphate => L-Citrulline. Reaction R01398. No gene is listed for this step.
Step 4: L-Citrulline => N-(L-Arginino)succinate. Reaction R01954 (argG), as in step 7 of module M00845.
Step 5: N-(L-Arginino)succinate => L-Arginine. Reaction R01086 (argH), as in step 8 of module M00845.
Step 6: L-Arginine => CO2 + Ammonia. Reaction R13308. No gene is listed for this step.

Further reactions
* N-Acetylornithine => L-Ornithine. N-Acetylornithine + H2O <=> Acetate + L-Ornithine (R00669, EC 3.5.1.16). Catalysed by acetylornithine deacetylase: argE.
* L-Glutamate <=> Ammonia. L-Glutamate + NAD+ + H2O <=> 2-Oxoglutarate + Ammonia + NADH + H+ (R00243, EC 1.4.1.3). Catalysed by glutamate dehydrogenase (NAD(P)+): gdhA2 (ZOBELLIA_3591).
* L-Glutamate <=> Ammonia. L-Glutamate + NADP+ + H2O <=> 2-Oxoglutarate + Ammonia + NADPH + H+ (R00248, EC 1.4.1.3, 1.4.1.4). Catalysed by glutamate dehydrogenase (NAD(P)+): gdhA2; glutamate dehydrogenase (NADP+): gdhA1 (ZOBELLIA_1453).
* L-Glutamine => Ammonia. L-Glutamine + H2O <=> L-Glutamate + Ammonia (R00256, EC 3.5.1.2, 6.3.5.5). Catalysed by glutaminase: glsA (ZOBELLIA_4211); carbamoyl-phosphate synthase large subunit: ZOBELLIA_3756, carB; carbamoyl-phosphate synthase small subunit: carA.
* 2-Oxoglutarate => L-Glutamate. L-Aspartate + 2-Oxoglutarate <=> Oxaloacetate + L-Glutamate (R00355, EC 2.6.1.1). Catalysed by aspartate aminotransferase: aatB (ZOBELLIA_705), aatA (ZOBELLIA_756).
